Streptomycin biosynthesis in unclassified Ruminococcaceae (metagenomic species pangenome msp_1216)
Subsystem of Gut microbiome atlas model msp_1216, a genome-scale metabolic model of unclassified Ruminococcaceae (metagenomic species pangenome msp_1216). It holds 7 reactions.
The model file names no subsystems; reactions are grouped by the subsystem or pathway that their identifiers have in BiGG, VMH, KEGG or MetaCyc, so a group may be only a fragment of its pathway.

1. ATP:D-glucose 6-phosphotransferase, EC 2.7.1.1, 2.7.1.2
   ATP + D-Glucose → ADP + D-glucose-6-phosphate  (cytosol)

2. myo-Inositol:NAD+ 2-oxidoreductase, EC 1.1.1.18
   NADH + H+ + 2-Inosose → NAD + L-Inositol  (cytosol)

3. 1D-myo-Inositol 3-phosphate phosphahydrolase, EC 3.1.3.25
   H2O + Inositol 3-phosphate → Phosphate + H+ + L-Inositol  (cytosol)

4. dTTP:alpha-D-glucose-1-phosphate thymidylyltransferase, EC 2.7.7.24, 2.7.7.33
   Glucose-1-phosphate + TTP ⇌ PPi + dTDPglucose  (cytosol)

5. dTDPglucose 4,6-hydro-lyase, EC 4.2.1.46
   dTDPglucose → H2O + dTDP-4-oxo-6-deoxy-D-glucose  (cytosol)

6. dTDP-4-dehydro-6-deoxy-D-glucose 3,5-epimerase, EC 5.1.3.13
   dTDP-4-oxo-6-deoxy-D-glucose ⇌ dTDP-4-oxo-L-rhamnose  (cytosol)

7. dTDP-6-deoxy-L-mannose:NADP+ 4-oxidoreductase, EC 1.1.1.133
   NADPH + H+ + dTDP-4-oxo-L-rhamnose → NADP + dTDP-rhamnose  (cytosol)